UMP biosynthesis via de novo pathway in Sutterella parvirubra YIT 11816

Class: Pyrimidine metabolism. Proteins placed by automatic annotation (unreviewed entries).

Sub-pathway: (S)-dihydroorotate from bicarbonate
Step 1 of 3: carbamoyl-phosphate synthase (glutamine-hydrolyzing) (EC 6.3.5.5); glutaminase (EC 3.5.1.2). Genes: carA (HMPREF9440_00326, H3KC76)
  hydrogencarbonate + L-glutamine + 2 ATP + H2O = carbamoyl phosphate + L-glutamate + 2 ADP + phosphate + 2 H(+) [RHEA:18633]
  L-glutamine + H2O = L-glutamate + NH4(+) [RHEA:15889]
Step 1 of 3: carbamoyl-phosphate synthase (glutamine-hydrolyzing) (EC 6.3.5.5); carbamoyl-phosphate synthase (ammonia) (EC 6.3.4.16). Genes: carB (HMPREF9440_00327, H3KC77)
  hydrogencarbonate + L-glutamine + 2 ATP + H2O = carbamoyl phosphate + L-glutamate + 2 ADP + phosphate + 2 H(+) [RHEA:18633]
  hydrogencarbonate + NH4(+) + 2 ATP = carbamoyl phosphate + 2 ADP + phosphate + 2 H(+) [RHEA:18029]

Sub-pathway: orotate from (S)-dihydroorotate (quinone route)
Step 1 of 1: dihydroorotate dehydrogenase (quinone) (EC 1.3.5.2). Genes: pyrD (HMPREF9440_00240, H3KBZ1)
  (S)-dihydroorotate + a quinone = orotate + a quinol [RHEA:30187]

Sub-pathway: UMP from orotate
Step 1 of 2: orotate phosphoribosyltransferase (EC 2.4.2.10). Genes: pyrE (HMPREF9440_00057, H3KBG2), pyrE (HMPREF9440_00409, H3KCF7)
  orotidine 5'-phosphate + diphosphate = orotate + 5-phospho-alpha-D-ribose 1-diphosphate [RHEA:10380]
Step 2 of 2: orotidine-5'-phosphate decarboxylase (EC 4.1.1.23). Genes: pyrF (HMPREF9440_02043, H3KH04)
  orotidine 5'-phosphate + H(+) = UMP + CO2 [RHEA:11596]
